Murein Recycling in Gluconobacter oxydans H24
Subsystem of EMBL GEMs Gluconobacter oxydans H24, a genome-scale metabolic model of Gluconobacter oxydans H24. It holds 15 reactions and 10 genes.
The model file names no subsystems; reactions are grouped by the subsystem or pathway that their identifiers have in BiGG, VMH, KEGG or MetaCyc, so a group may be only a fragment of its pathway.

1. Murein D,D-endopeptidase (murein4px4px4p) (periplasm) (MDDEP4pp)
   H2O + Three disacharide linked murein units (tetrapeptide crosslinked tetrapeptide (A2pm->D-ala) & tetrapeptide corsslinked tetrapeptide (A2pm->D-ala)) (middle of chain) → Three disacharide linked murein units (tetrapeptide crosslinked tetrapeptide (A2pm->D-ala), one uncrosslinked tetrapaptide) (middle of chain)  (periplasm)

2. Murein lytic transglycosylase (murein4px4p4p) (periplasm) (MLTGY4pp)
   Three disacharide linked murein units (tetrapeptide crosslinked tetrapeptide (A2pm->D-ala), one uncrosslinked tetrapaptide) (middle of chain) → N-Acetyl-D-glucosamine(anhydrous)N-Acetylmuramyl-tetrapeptide + Two disacharide linked murein units, tetrapeptide corsslinked tetrapeptide (A2pm->D-ala) (middle of chain)  (periplasm)
   Genes: WP_007282042.1 or WP_015072157.1 or WP_015072429.1 or WP_016738052.1 or WP_016738685.1 or WP_080600647.1

3. N-Acetyl-D-glucosamine(anhydrous)N-Acetylmuramyl-tetrapeptide amidase (periplasm) (AGM4PApp)
   N-Acetyl-D-glucosamine(anhydrous)N-Acetylmuramyl-tetrapeptide + H2O → L-alanine-D-glutamate-meso-2,6-diaminoheptanedioate-D-alanine + N-Acetyl-D-glucosamine(anhydrous)N-Acetylmuramic acid  (periplasm)
   Genes: WP_015072222.1

4. Tetrapeptide L,D-carboxypeptidase (periplasm) (4PCPpp)
   L-alanine-D-glutamate-meso-2,6-diaminoheptanedioate-D-alanine + H2O → L-alanine-D-glutamate-meso-2,6-diaminoheptanedioate + D-Alanine  (periplasm)

5. GlcNAc-anhMurNAc transport in via proton symport (periplasm) (AGMt2pp)
   N-Acetyl-D-glucosamine(anhydrous)N-Acetylmuramic acid [periplasm] + H+ [periplasm] → N-Acetyl-D-glucosamine(anhydrous)N-Acetylmuramic acid [cytosol] + H+ [cytosol]

6. N-Acetyl-D-glucosamine(anhydrous)N-Acetylmuramyl beta -1,4-N-acetylglucosaminidase (AGMH)
   N-Acetyl-D-glucosamine(anhydrous)N-Acetylmuramic acid + H2O → N-Acetyl-D-glucosamine + 1,6-anhydrous-N-Acetylmuramate  (cytosol)

7. N-acetylglucosamine kinase (ACGAMK), EC 2.7.1.59
   N-Acetyl-D-glucosamine + ATP → N-Acetyl-D-glucosamine 6-phosphate + ADP + H+  (cytosol)

8. 1,6-anhydrous-N-Acetylmuramate kinase (ANHMK)
   1,6-anhydrous-N-Acetylmuramate + ATP + H2O → N-acetylmuramate 6-phosphate + ADP + H+  (cytosol)
   Genes: WP_015073053.1

9. Murein D,D-endopeptidase (murein4px4p) (periplasm) (MDDEP1pp)
   H2O + Two disacharide linked murein units, tetrapeptide corsslinked tetrapeptide (A2pm->D-ala) (middle of chain) → Two linked disacharide tetrapeptide murein units (uncrosslinked, middle of chain)  (periplasm)

10. Murein lytic transglycosylase (murein4p4p) (periplasm) (MLTGY1pp)
   Two linked disacharide tetrapeptide murein units (uncrosslinked, middle of chain) → 2 N-Acetyl-D-glucosamine(anhydrous)N-Acetylmuramyl-tetrapeptide  (periplasm)
   Genes: WP_007282042.1 or WP_015072157.1 or WP_015072429.1 or WP_016738052.1 or WP_016738685.1 or WP_080600647.1

11. Murein L,D-endopeptidase (murein3px3p) (periplasm) (MLDEP1pp)
   H2O + Two disacharide linked murein units, tripeptide crosslinked tripeptide (A2pm->A2pm) (middle of chain) → Two linked disacharide tripeptide murein units (uncrosslinked, middle of chain)  (periplasm)
   Genes: WP_015072173.1 or WP_015073857.1

12. Murein lytic transglycosylase (murein3p3p) (periplasm) (MLTGY3pp)
   Two linked disacharide tripeptide murein units (uncrosslinked, middle of chain) → 2 N-Acetyl-D-glucosamine(anhydrous)N-Acetylmuramyl-tripeptide  (periplasm)
   Genes: WP_007282042.1 or WP_015072157.1 or WP_015072429.1 or WP_016738052.1 or WP_016738685.1 or WP_080600647.1

13. N-Acetyl-D-glucosamine(anhydrous)N-Acetylmuramyl-tripeptide amidase (periplasm) (AGM3PApp)
   N-Acetyl-D-glucosamine(anhydrous)N-Acetylmuramyl-tripeptide + H2O → L-alanine-D-glutamate-meso-2,6-diaminoheptanedioate + N-Acetyl-D-glucosamine(anhydrous)N-Acetylmuramic acid  (periplasm)
   Genes: WP_015072222.1

14. Murein L,D-endopeptidase (murein5px3p) (periplasm) (MLDEP2pp)
   H2O + Two disacharide linked murein units, pentapeptide corsslinked tripeptide (A2pm->A2pm) (middle of chain) → Two linked disacharide pentapeptide and tripeptide murein units (uncrosslinked, middle of chain)  (periplasm)
   Genes: WP_015072173.1 or WP_015073857.1

15. Murein lytic transglycosylase (murein4p3p) (periplasm) (MLTGY2pp)
   Two linked disacharide tetrapeptide and tripeptide murein units (uncrosslinked, middle of chain) → N-Acetyl-D-glucosamine(anhydrous)N-Acetylmuramyl-tripeptide + N-Acetyl-D-glucosamine(anhydrous)N-Acetylmuramyl-tetrapeptide  (periplasm)
   Genes: WP_007282042.1 or WP_015072157.1 or WP_015072429.1 or WP_016738052.1 or WP_016738685.1 or WP_080600647.1